L-alanine degradation via dehydrogenase pathway in Faecalicatena orotica

Class: Amino-acid degradation. Proteins placed by automatic annotation (unreviewed entries).

Sub-pathway: NH(3) and pyruvate from L-alanine
Step 1 of 1: alanine dehydrogenase (EC 1.4.1.1). Genes: A8806_101428 (A0A2Y9B805)
  L-alanine + NAD(+) + H2O = pyruvate + NH4(+) + NADH + H(+) [RHEA:18405]
